Glycerol degradation via glycerol kinase pathway in Geodermatophilus tzadiensis

Class: Polyol metabolism. Proteins placed by automatic annotation (unreviewed entries).

Sub-pathway: sn-glycerol 3-phosphate from glycerol
Step 1 of 1: glycerol kinase (EC 2.7.1.30). Genes: glpK (LY71_113101, A0A2T0TPG3)
  glycerol + ATP = sn-glycerol 3-phosphate + ADP + H(+) [RHEA:21644]
